Pathway: Chlorocyclohexane and chlorobenzene degradation - Fictibacillus arsenicus
KEGG pathway far00361
Organism: Fictibacillus arsenicus (Prokaryotes > Bacteria > Bacilli > Fictibacillus)
Projected from a reference pathway through KEGG orthologs, so not all of it need apply to this organism.
Class: Metabolism > Xenobiotics biodegradation and metabolism

[Reactions]
- Chloroacetic acid => Glycolate. Chloroacetic acid + H2O <=> Glycolate + Hydrochloric acid (R05287, EC 3.8.1.2). Catalysed by 2-haloacid dehalogenase: ABE41_007325.
- 4-Chlorocatechol => 3-Chloro-cis,cis-muconate. 4-Chlorocatechol + Oxygen <=> 3-Chloro-cis,cis-muconate (R04258, EC 1.13.11.1). Catalysed by catechol 1,2-dioxygenase: ABE41_002765.
- 3-Chloro-cis,cis-muconate => Protoanemonin. 3-Chloro-cis,cis-muconate <=> Protoanemonin + Hydrochloric acid + CO2 (R05390, EC 5.5.1.1). Catalysed by muconate cycloisomerase: ABE41_002780.
- 4-Chlorocatechol => 5-Chloro-2-hydroxymuconic semialdehyde. 4-Chlorocatechol + Oxygen <=> 5-Chloro-2-hydroxymuconic semialdehyde (R05406, EC 1.13.11.2). Catalysed by catechol 2,3-dioxygenase: ABE41_016570.
- Tetrachlorocatechol => Tetrachloro-cis,cis-muconate. Tetrachlorocatechol + Oxygen <=> Tetrachloro-cis,cis-muconate (R09134, EC 1.13.11.1). Catalysed by catechol 1,2-dioxygenase: ABE41_002765.
